Organism: Oryza sativa Japonica Group
Source: MapMan bin assignment (MapMan store resource 541)

Genes assigned to this bin (3):
- LOC136355971 (F-box protein FBW2-like)
- LOC4330783 (F-box protein FBW2)
- LOC4340510 (F-box protein FBW2)

MapMan bin: RNA processing > mRNA silencing > miRNA pathway > RNA-induced silencing complex (RISC) assembly and export > regulatory protein (FBW2)
Identifier: 16.5.2.2.5
Parent bin: RNA processing > mRNA silencing > miRNA pathway > RNA-induced silencing complex (RISC) assembly and export
